Glycerophospholipid metabolism - Ectopseudomonas composti ODT-54
KEGG pathway ecop00564
Organism: Ectopseudomonas composti ODT-54
Projected from a reference pathway through KEGG orthologs, so not all of it need apply to this organism.
Only part of this genome's gene assignments is listed here.
Class: Metabolism > Lipid metabolism

Reactions
* sn-Glycerol 3-phosphate => 1-Acyl-sn-glycerol 3-phosphate. sn-Glycerol 3-phosphate + Acyl-CoA <=> 1-Acyl-sn-glycerol 3-phosphate + CoA (R00851, EC 2.3.1.15). Catalysed by glycerol-3-phosphate O-acyltransferase: plsB (L0Y47_16840).
